Organism: Dickeya aquatica. Proteins placed by automatic annotation (unreviewed entries).

Sub-pathway: (S)-dihydroorotate from bicarbonate
Step 1 of 3: carbamoyl-phosphate synthase (glutamine-hydrolyzing) (EC 6.3.5.5); glutaminase (EC 3.5.1.2). Genes: carA (DAQ1742_03870, A0A375AGC3)
  hydrogencarbonate + L-glutamine + 2 ATP + H2O = carbamoyl phosphate + L-glutamate + 2 ADP + phosphate + 2 H(+) [RHEA:18633]
  L-glutamine + H2O = L-glutamate + NH4(+) [RHEA:15889]
Step 1 of 3: carbamoyl-phosphate synthase (glutamine-hydrolyzing) (EC 6.3.5.5); carbamoyl-phosphate synthase (ammonia) (EC 6.3.4.16). Genes: carB (DAQ1742_03869, A0A375AEY3)
  hydrogencarbonate + L-glutamine + 2 ATP + H2O = carbamoyl phosphate + L-glutamate + 2 ADP + phosphate + 2 H(+) [RHEA:18633]
  hydrogencarbonate + NH4(+) + 2 ATP = carbamoyl phosphate + 2 ADP + phosphate + 2 H(+) [RHEA:18029]
Step 2 of 3: aspartate carbamoyltransferase (EC 2.1.3.2). Genes: pyrB (DAQ1742_00483, A0A375A6C8)
  carbamoyl phosphate + L-aspartate = N-carbamoyl-L-aspartate + phosphate + H(+) [RHEA:20013]
Step 3 of 3: dihydroorotase (EC 3.5.2.3). Genes: pyrC (DAQ1742_02852, A0A375AC83)
  (S)-dihydroorotate + H2O = N-carbamoyl-L-aspartate + H(+) [RHEA:24296]

Sub-pathway: orotate from (S)-dihydroorotate (quinone route)
Step 1 of 1: dihydroorotate dehydrogenase (quinone) (EC 1.3.5.2). Genes: pyrD (DAQ1742_02776, A0A375ACG7)
  (S)-dihydroorotate + a quinone = orotate + a quinol [RHEA:30187]

Sub-pathway: UMP from orotate
Step 1 of 2: orotate phosphoribosyltransferase (EC 2.4.2.10). Genes: pyrE (DAQ1742_00211, A0A375A5Y1)
  orotidine 5'-phosphate + diphosphate = orotate + 5-phospho-alpha-D-ribose 1-diphosphate [RHEA:10380]
Step 2 of 2: orotidine-5'-phosphate decarboxylase (EC 4.1.1.23). Genes: pyrF (DAQ1742_02708, A0A375AC58)
  orotidine 5'-phosphate + H(+) = UMP + CO2 [RHEA:11596]

Pathway: UMP biosynthesis via de novo pathway (pyrimidine metabolism) in Dickeya aquatica.
